MapMan bin: DNA damage response > homologous recombination repair (HR) > Smc5-Smc6 complex > NSE2-SMC5-SMC6 subcomplex
Species: Vanilla planifolia
Database: MapMan bin assignment (PLAZA 5.0)
Identifier: 14.3.6.1
Parent bin: DNA damage response > homologous recombination repair (HR) > Smc5-Smc6 complex
Child terms with annotated genes: DNA damage response > homologous recombination repair (HR) > Smc5-Smc6 complex > NSE2-SMC5-SMC6 subcomplex > component SMC5 (2); DNA damage response > homologous recombination repair (HR) > Smc5-Smc6 complex > NSE2-SMC5-SMC6 subcomplex > component SMC6 (3); DNA damage response > homologous recombination repair (HR) > Smc5-Smc6 complex > NSE2-SMC5-SMC6 subcomplex > SUMO-ligase component HYP2/NSE2 (1)

DNA damage response > homologous recombination repair (HR) > Smc5-Smc6 complex > NSE2-SMC5-SMC6 subcomplex > component SMC5 (2):
HPP92_016892, HPP92_016894

DNA damage response > homologous recombination repair (HR) > Smc5-Smc6 complex > NSE2-SMC5-SMC6 subcomplex > component SMC6 (3):
HPP92_022323, HPP92_022331, HPP92_027283

DNA damage response > homologous recombination repair (HR) > Smc5-Smc6 complex > NSE2-SMC5-SMC6 subcomplex > SUMO-ligase component HYP2/NSE2 (1):
HPP92_024567
